Zeatin biosynthesis in Tribolium castaneum
Subsystem of Path2Models BMID000000141103, a genome-scale metabolic model of Tribolium castaneum. It holds 1 reaction and 1 gene.
The model assigns no subsystems; reactions are grouped by the KEGG pathway of their KEGG reaction, so a group may be only a fragment of its pathway. Arrows are two-way because the pipeline did not curate directions.

1. delta2-isopentenyl-diphosphate:tRNA isopentenyltransferase, EC 2.5.1.75, 2.5.1.8
   Dimethylallyl diphosphate + polynucleotide ⇌ diphosphate(3-) + tRNA containing 6-isopentenyladenosine  (intracellular)
   Genes: LOC659205